superpathway of thiamine diphosphate biosynthesis III (eukaryotes)

Organism: Calotropis gigantea
Source: CgiganteaCyc enzyme list, placed on PMN pathways by enzyme name (computationally predicted pathway/genome database)

Identifier: THISYNARA-PWY
Synonyms: vitamin B1 biosynthesis IV (eukaryotes); thiamine diphosphate biosynthesis (plants)
Pathway class: Thiamine Biosynthesis
Sub-pathways: thiamine diphosphate biosynthesis IV (eukaryotes); 4-amino-2-methyl-5-diphosphomethylpyrimidine biosynthesis
Evidence in the reference record: computational

Summary (from the reference record of this pathway):
General Background Thiamine diphosphate, also known as vitamin B1, is known to play a fundamental role in energy metabolism. It is an essential cofactor for a variety of enzymes such as transketolase, pyruvate dehydrogenase, pyruvate decarboxylase, and α-ketoglutarate dehydrogenase [PMID 15326535]. Its discovery followed from the original early research on the anti-beriberi factor found in rice bran. Beriberi, a neurological disease, was particularly prevalent in Asia, where the refining of rice resulted in the removal of the thiamine-containing husk. Thiamine is synthesized de novo by microorganisms, plants and some lower eukaryotes (e.g. Plasmodium), but not by higher eukaryotes, which must obtain it through their diet. About This Pathway The thiamine biosynthesis pathway illustrated here has been most extensively studied in the yeast Saccharomyces cerevisiae and the plant Arabidopsis thaliana col. Thiamine phosphate is formed by the coupling of two moieties, the pyrimidine 4-amino-2-methyl-5-(diphosphomethyl)pyrimidine and the thiazole 4-methyl-5-(2-phosphooxyethyl)thiazole, which are produced by two different pathways. In eukaryotes thiamine phosphate is first dephosphorylated intothiamine, which is diphosphorylated to thiamine diphosphate, the activive form of thiamine. The occurrence of thiamine triphosphate in plants has also been demonstrated; however the physiological function of that compound remains to be shown [PMID 12943234]. While many of the enzymes involved in eukaryotic thiamine biosynthesis have been identified, most of the enzymes have not been extensively characterized at a biochemical level. Moreover, several steps in the pathway require further clarification. For example, the source of the sulfur in thiazole has not been identified, and the gene encoding the putative TMP phosphatase has not been discovered. The subcellular compartmentalization of thiamine biosynthesis is also a subject of on-going investigation. The Arabidopsis proteins TH1, ThiC, and TH1 all localize to the chloroplasts [PMID 18048325, 18332905, 17174261, 11575719], but THI1 can also localize to the mitochondria [PMID 11575719]. The downstream TPK1 and TPK2 enzymes are both cytosolic in Arabidopsis [PMID 17611796], suggesting that intermediates in the vitamin B1 biosynthesis pathway may need to be transported out of organelles for thiamine diphosphate synthesis to be completed. In addition, because TPP is used as a cofactor for enzymes present in different organelles, TPP transporters likely exist as well [PMID 17611796].

Reactions in order:
[4-amino-2-methyl-5-diphosphomethylpyrimidine biosynthesis]
1. S-adenosyl-L-methionine + 5-amino-1-(5-phospho-β-D-ribosyl)imidazole => 4-amino-2-methyl-5-(phosphooxymethyl)pyrimidine + 5'-deoxyadenosine + L-methionine + formate + carbon monoxide + 3 H+ (EC 4.1.99.17; PYRIMSYN1-RXN)
   enzyme: phosphomethylpyrimidine synthase, encoded by CAL_G004232
2. 4-amino-2-methyl-5-(phosphooxymethyl)pyrimidine + ATP => 4-amino-2-methyl-5-(diphosphooxymethyl)pyrimidine + ADP (EC 2.7.4.7; PYRIMSYN3-RXN)
   enzyme: phosphomethylpyrimidine kinase, encoded by CAL_G010721
[thiazole biosynthesis III]
3. glycine + a [protein]-L-cysteine + NAD+ => 2-carboxylate-4-methyl-5-beta-(ethyl adenosine 5-diphosphate) thiazole + nicotinamide + a [protein]-2-aminoprop-2-enoate + 3 H2O + 2 H+ (EC 2.4.2.60; RXNQT-4300)
4. 2-carboxylate-4-methyl-5-beta-(ethyl adenosine 5-diphosphate) thiazole + H2O => AMP + 4-methyl-5-(2-phosphooxyethyl)thiazole + CO2 + H+ (RXNQT-4301)
[thiamine diphosphate biosynthesis IV (eukaryotes)]
5. 4-methyl-5-(2-phosphooxyethyl)thiazole + 4-amino-2-methyl-5-(diphosphooxymethyl)pyrimidine + H+ => thiamine phosphate + diphosphate (EC 2.5.1.3; THI-P-SYN-RXN)
   enzyme: thiamine phosphate synthase, encoded by CAL_G013316, CAL_G010458, CAL_G010721
6. thiamine phosphate + H2O => thiamine + phosphate (EC 3.1.3.100; RXNQT-4191)
   no enzyme is linked to this step in the database
7. thiamine + ATP => H+ + thiamine diphosphate + AMP (EC 2.7.6.2; THIAMIN-PYROPHOSPHOKINASE-RXN)
   enzyme: thiamine pyrophosphokinase, encoded by CAL_G004602, CAL_G000754

Genes (6): CAL_G004232, CAL_G010721, CAL_G013316, CAL_G010458, CAL_G004602, CAL_G000754
